Predicted complex GADL1-OR7A5-RAMP2-SLC25A42
Organism: Homo sapiens
Complex Portal accession: CPX-24868

Components:
1. RAMP2 (Receptor activity-modifying protein 2, UniProt O60895)
2. OR7A5 (Olfactory receptor 7A5, UniProt Q15622)
3. GADL1 (Acidic amino acid decarboxylase GADL1, UniProt Q6ZQY3)
4. SLC25A42 (Mitochondrial coenzyme A transporter SLC25A42, UniProt Q86VD7)

hu.MAP: huMAP3_10809.1
Evidence: machine learning method evidence used in automatic assertion (ECO:0008004)